# Arginine and proline metabolism - Nematostella vectensis (starlet sea anemone)
KEGG pathway nve00330
Organism: Nematostella vectensis (starlet sea anemone) (Eukaryotes > Animals > other Eumetazoa > Cnidarians)
Genes are placed on KEGG's reference pathway by orthology. The organism may not use every step.
Class: Metabolism > Amino acid metabolism

Proline metabolism (module M00972, complete in this genome):
Step 1: L-Ornithine <=> L-Glutamate 5-semialdehyde. L-Ornithine + 2-Oxoglutarate <=> L-Glutamate 5-semialdehyde + L-Glutamate (R00667, EC 2.6.1.13). Catalysed by ornithine--oxo-acid transaminase: 5521039.
Step 2: L-Glutamate 5-semialdehyde <=> (S)-1-Pyrroline-5-carboxylate. L-Glutamate 5-semialdehyde <=> (S)-1-Pyrroline-5-carboxylate + H2O (R03314). Non-enzymatic.
Step 3: (S)-1-Pyrroline-5-carboxylate <=> L-Proline. L-Proline + NAD+ <=> (S)-1-Pyrroline-5-carboxylate + NADH + H+ (R01248, EC 1.5.1.2). Catalysed by pyrroline-5-carboxylate reductase: 5505226, 5510310, 5519165. Alternatively: L-Proline + NADP+ <=> (S)-1-Pyrroline-5-carboxylate + NADPH + H+ (R01251, EC 1.5.1.2). Catalysed by pyrroline-5-carboxylate reductase: 5505226, 5510310, 5519165.
Step 4: L-Proline => (S)-1-Pyrroline-5-carboxylate. L-Proline + Quinone <=> (S)-1-Pyrroline-5-carboxylate + Hydroquinone (R01253, EC 1.5.5.2). Catalysed by proline dehydrogenase: 5509314.

Creatine pathway (module M00047, complete in this genome):
Step 1: L-Arginine <=> Guanidinoacetate. L-Arginine + Glycine <=> L-Ornithine + Guanidinoacetate (R00565, EC 2.1.4.1). Catalysed by glycine amidinotransferase: 5507403.
Step 2: Guanidinoacetate => Creatine. S-Adenosyl-L-methionine + Guanidinoacetate <=> S-Adenosyl-L-homocysteine + Creatine (R01883, EC 2.1.1.2). Catalysed by guanidinoacetate N-methyltransferase: 5518556.
Step 3: Creatine => Phosphocreatine. ATP + Creatine <=> ADP + Phosphocreatine (R01881, EC 2.7.3.2). Catalysed by creatine kinase: 5512397, 5513833, 5518278, 5519116, 5519208, 5521624, 5522262.
Step 4: Phosphocreatine => Creatinine. Phosphocreatine <=> Creatinine + Orthophosphate (R07420). Non-enzymatic.

Proline biosynthesis, glutamate => proline (module M00015, complete in this genome):
Step 1: L-Glutamate => L-Glutamyl 5-phosphate. ATP + L-Glutamate <=> ADP + L-Glutamyl 5-phosphate (R00239, EC 2.7.2.11). Catalysed by delta-1-pyrroline-5-carboxylate synthetase: 116606932, 5510521.
Step 2: L-Glutamyl 5-phosphate => L-Glutamate 5-semialdehyde. L-Glutamate 5-semialdehyde + Orthophosphate + NADP+ <=> L-Glutamyl 5-phosphate + NADPH + H+ (R03313, EC 1.2.1.41). Catalysed by delta-1-pyrroline-5-carboxylate synthetase: 116606932, 5510521.
Step 3: L-Glutamate 5-semialdehyde <=> (S)-1-Pyrroline-5-carboxylate. L-Glutamate 5-semialdehyde <=> (S)-1-Pyrroline-5-carboxylate + H2O (R03314). Non-enzymatic.
Step 4: (S)-1-Pyrroline-5-carboxylate <=> L-Proline. Reaction R01251 (5505226, 5510310, 5519165), as in step 3 of module M00972.

Polyamine biosynthesis, arginine => ornithine => putrescine (module M00134, complete in this genome):
Step 1: L-Arginine => L-Ornithine. L-Arginine + H2O <=> L-Ornithine + Urea (R00551, EC 3.5.3.1). Catalysed by arginase: 5514961.
Step 2: L-Ornithine => Putrescine. L-Ornithine <=> Putrescine + CO2 (R00670, EC 4.1.1.17). Catalysed by ornithine decarboxylase: 5496810, 5516156.

GABA biosynthesis, eukaryotes, putrescine => GABA (module M00135, complete in this genome):
Step 1: Putrescine => N-Acetylputrescine. Reaction R01156. No gene is listed for this step.
Step 2: N-Acetylputrescine => N4-Acetylaminobutanal. N-Acetylputrescine + H2O + Oxygen <=> N4-Acetylaminobutanal + Ammonia + Hydrogen peroxide (R04025, EC 1.4.3.4). Catalysed by monoamine oxidase: 5502501, 5512222.
Step 3: N4-Acetylaminobutanal => 4-Acetamidobutanoate. N4-Acetylaminobutanal + NAD+ + H2O <=> 4-Acetamidobutanoate + NADH + H+ (R05050, EC 1.2.1.3). Catalysed by aldehyde dehydrogenase (NAD+): 5509040, 5509874, 5519935; aldehyde dehydrogenase family 9 member A1: 5497838, 5505711; aldehyde dehydrogenase family 7 member A1: 5502556.
Step 4: 4-Acetamidobutanoate => 4-Aminobutanoate. Reaction R01987. No gene is listed for this step.

Polyamine biosynthesis, arginine => agmatine => putrescine => spermidine (module M00133, partly present):
Step 1: L-Arginine => Agmatine. Reaction R00566. No gene is listed for this step.
Step 2: Agmatine => Putrescine. Reaction R01157. No gene is listed for this step.
Step 3: New starting compound: S-Adenosyl-L-methionine => S-Adenosylmethioninamine. S-Adenosyl-L-methionine + H+ <=> S-Adenosylmethioninamine + CO2 (R00178, EC 4.1.1.50). Catalysed by S-adenosylmethionine decarboxylase: 5507843.
Step 4: S-Adenosylmethioninamine + Putrescine => Spermidine. S-Adenosylmethioninamine + Putrescine <=> 5'-Methylthioadenosine + Spermidine (R01920, EC 2.5.1.16). Catalysed by spermidine synthase: 5495953, 5514241.

Further reactions:
L-Glutamate 5-semialdehyde => L-Glutamate. L-Glutamate 5-semialdehyde + NADP+ + H2O <=> L-Glutamate + NADPH + H+ (R13148, EC 1.2.1.88). Catalysed by 1-pyrroline-5-carboxylate dehydrogenase: 5512065.
L-Arginine => L-Arginine phosphate. ATP + L-Arginine <=> ADP + L-Arginine phosphate (R00554, EC 2.7.3.3). Catalysed by arginine kinase: 5505577, 5521417.
L-Arginine => N(omega)-Hydroxyarginine. L-Arginine + Oxygen + NADPH + H+ <=> N(omega)-Hydroxyarginine + NADP+ + H2O (R00558, EC 1.14.13.39). Catalysed by nitric-oxide synthase, brain: 5511062.
N(omega)-Hydroxyarginine => Nitric oxide. NADPH + 2 N(omega)-Hydroxyarginine + 2 Oxygen + H+ <=> NADP+ + 2 Nitric oxide + 2 L-Citrulline + 2 H2O (R00111, EC 1.14.13.39). Catalysed by nitric-oxide synthase, brain: 5511062.
4-Guanidinobutanamide => 4-Guanidinobutanoate. 4-Guanidinobutanamide + H2O <=> 4-Guanidinobutanoate + Ammonia (R03180, EC 3.5.1.4). Catalysed by amidase: 5509819, 5509820, 5515738.
4-Guanidinobutanoate <=> 4-Aminobutanoate. 4-Guanidinobutanoate + H2O <=> 4-Aminobutanoate + Urea (R01990, EC 3.5.3.7). Catalysed by taurocyamine/4-guanidinobutanoate/3-guanidinopropanoate hydrolase: 5509339, 5512891.
4-Aminobutanoate => 4-Guanidinobutanoate. L-Arginine + 4-Aminobutanoate <=> L-Ornithine + 4-Guanidinobutanoate (R01989, EC 2.1.4.1). Catalysed by glycine amidinotransferase: 5507403.
4-Aminobutanoate => Homocarnosine. Homocarnosine + H2O <=> 4-Aminobutanoate + L-Histidine (R01992, EC 3.4.13.18). Catalysed by cytosolic nonspecific dipeptidase: 5515142.
Putrescine => 4-Aminobutyraldehyde. Putrescine + Oxygen + H2O <=> 4-Aminobutyraldehyde + Ammonia + Hydrogen peroxide (R01151, EC 1.4.3.22). Catalysed by diamine oxidase: 116612167, 116614151, 5506426, 5506432, 5512395.
4-Aminobutyraldehyde => 4-Aminobutanoate. 4-Aminobutyraldehyde + NADP+ + H2O <=> 4-Aminobutanoate + NADPH + H+ (R01986, EC 1.2.1.3). Catalysed by aldehyde dehydrogenase (NAD+): 5509040, 5509874, 5519935; aldehyde dehydrogenase family 9 member A1: 5497838, 5505711; aldehyde dehydrogenase family 7 member A1: 5502556.
4-Aminobutyraldehyde => 4-Aminobutanoate. 4-Aminobutyraldehyde + NAD+ + H2O <=> 4-Aminobutanoate + NADH + H+ (R02549, EC 1.2.1.3). Catalysed by aldehyde dehydrogenase (NAD+): 5509040, 5509874, 5519935; aldehyde dehydrogenase family 9 member A1: 5497838, 5505711; aldehyde dehydrogenase family 7 member A1: 5502556.
Putrescine => N-Acetylputrescine. Acetyl-CoA + Putrescine <=> CoA + N-Acetylputrescine (R01154, EC 2.3.1.57). Catalysed by diamine N-acetyltransferase: 5509716, 5515424.
Spermidine => 4-Aminobutyraldehyde. Spermidine + Oxygen + H2O <=> 1,3-Diaminopropane + 4-Aminobutyraldehyde + Hydrogen peroxide (R01914, EC 1.5.3.14). Catalysed by polyamine oxidase: 5507796, 5513911, 5517304.
S-Adenosylmethioninamine + Spermidine => Spermine. S-Adenosylmethioninamine + Spermidine <=> 5'-Methylthioadenosine + Spermine (R02869, EC 2.5.1.22). Catalysed by spermine synthase: 5516689.
Spermine => Spermidine. Spermine + Oxygen + H2O <=> Spermidine + 3-Aminopropanal + Hydrogen peroxide (R09076, EC 1.5.3.16). Catalysed by spermine oxidase: 5517306; polyamine oxidase: 5507796, 5513911, 5517304.
L-Glutamate 5-semialdehyde => L-Glutamate. L-Glutamate 5-semialdehyde + NAD+ + H2O <=> L-Glutamate + NADH + H+ (R00245, EC 1.2.1.88). Catalysed by 1-pyrroline-5-carboxylate dehydrogenase: 5512065.
(S)-1-Pyrroline-5-carboxylate => L-Glutamate. (S)-1-Pyrroline-5-carboxylate + NAD+ + 2 H2O <=> L-Glutamate + NADH + H+ (R00707, EC 1.2.1.88). Catalysed by 1-pyrroline-5-carboxylate dehydrogenase: 5512065.
L-Proline => Hydroxyproline. L-Proline + 2-Oxoglutarate + Oxygen <=> Hydroxyproline + Succinate + CO2 (R01252, EC 1.14.11.2). Catalysed by prolyl 4-hydroxylase: 116614896, 5497549, 5501272, 5501273, 5507700, 5507708, 5507709, 5515058, 5518282, 5519411, 5521198.
Hydroxyproline => L-1-Pyrroline-3-hydroxy-5-carboxylate. Hydroxyproline + Quinone <=> L-1-Pyrroline-3-hydroxy-5-carboxylate + Hydroquinone (R03295, EC 1.5.5.3). Catalysed by hydroxyproline dehydrogenase: 5511574.
L-1-Pyrroline-3-hydroxy-5-carboxylate => Hydroxyproline. Hydroxyproline + NAD+ <=> L-1-Pyrroline-3-hydroxy-5-carboxylate + NADH + H+ (R03291, EC 1.5.1.2). Catalysed by pyrroline-5-carboxylate reductase: 5505226, 5510310, 5519165.
L-1-Pyrroline-3-hydroxy-5-carboxylate => Hydroxyproline. Hydroxyproline + NADP+ <=> L-1-Pyrroline-3-hydroxy-5-carboxylate + NADPH + H+ (R03293, EC 1.5.1.2). Catalysed by pyrroline-5-carboxylate reductase: 5505226, 5510310, 5519165.
L-4-Hydroxyglutamate semialdehyde => L-erythro-4-Hydroxyglutamate. L-erythro-4-Hydroxyglutamate + NADH + H+ <=> L-4-Hydroxyglutamate semialdehyde + NAD+ + H2O (R05051, EC 1.2.1.88). Catalysed by 1-pyrroline-5-carboxylate dehydrogenase: 5512065.
L-erythro-4-Hydroxyglutamate => (4R)-4-Hydroxy-2-oxoglutarate. L-erythro-4-Hydroxyglutamate + 2-Oxoglutarate <=> (4R)-4-Hydroxy-2-oxoglutarate + L-Glutamate (R05052, EC 2.6.1.1). Catalysed by aspartate aminotransferase, cytoplasmic: 5505584; aspartate aminotransferase, mitochondrial: 5519557.
(4R)-4-Hydroxy-2-oxoglutarate => Glyoxylate + Pyruvate. (4R)-4-Hydroxy-2-oxoglutarate <=> Pyruvate + Glyoxylate (R00471, EC 4.1.3.16). Catalysed by 4-hydroxy-2-oxoglutarate aldolase: 5520994.
L-1-Pyrroline-3-hydroxy-5-carboxylate => L-erythro-4-Hydroxyglutamate. L-1-Pyrroline-3-hydroxy-5-carboxylate + NAD+ + 2 H2O <=> L-erythro-4-Hydroxyglutamate + NADH + H+ (R04444, EC 1.2.1.88). Catalysed by 1-pyrroline-5-carboxylate dehydrogenase: 5512065.
L-1-Pyrroline-3-hydroxy-5-carboxylate => L-erythro-4-Hydroxyglutamate. L-1-Pyrroline-3-hydroxy-5-carboxylate + NADP+ + 2 H2O <=> L-erythro-4-Hydroxyglutamate + NADPH + H+ (R04445, EC 1.2.1.88). Catalysed by 1-pyrroline-5-carboxylate dehydrogenase: 5512065.
D-Proline => 1-Pyrroline-2-carboxylate. D-Proline + Oxygen <=> 1-Pyrroline-2-carboxylate + Hydrogen peroxide (R02894, EC 1.4.3.3). Catalysed by D-amino-acid oxidase: 5507536, 5513702, 5519737.
Peptide => L-Proline. Peptide + H2O <=> L-Proline + Peptide (R00135, EC 3.4.11.5). Catalysed by cytosol aminopeptidase: 5502639.
trans-3-Hydroxy-L-proline => 1-Pyrroline-2-carboxylate. trans-3-Hydroxy-L-proline <=> 1-Pyrroline-2-carboxylate + H2O (R04374, EC 4.2.1.77). Catalysed by trans-L-3-hydroxyproline dehydratase: 5495736, 5501579, 5507229.

Other genes on the map:
5516387: amine oxidase [flavin-containing]
5521714: probable flavin-containing monoamine oxidase

Modules complete in this genome:
Polyamine biosynthesis, arginine => ornithine => putrescine (M00134)
GABA biosynthesis, eukaryotes, putrescine => GABA (M00135)
Creatine pathway (M00047)
Proline biosynthesis, glutamate => proline (M00015)
Proline degradation, proline => glutamate (M00970)
Proline metabolism (M00972)
